One subsystem of EMBL GEMs Aquiflexum balticum DSM 16537, a genome-scale metabolic model of Aquiflexum balticum DSM 16537: 5 reactions and 7 genes.
The model file names no subsystems; reactions are grouped by the subsystem or pathway that their identifiers have in BiGG, VMH, KEGG or MetaCyc, so a group may be only a fragment of its pathway.

1. Malic enzyme (NADP), EC 1.1.1.40
   L-Malate + NADP+ → CO2 + NADPH + Pyruvate  (cytosol)
   Genes: WP_084120642.1

2. Inorganic diphosphatase, EC 3.6.1.1
   H2O + Diphosphate → H+ + 2 Phosphate  (cytosol)
   Genes: WP_084118890.1 or WP_084123086.1

3. Inorganic triphosphatase, EC 3.6.1.25
   H2O + Inorganic triphosphate → H+ + Phosphate + Diphosphate  (cytosol)
   Genes: WP_084123086.1

4. Phosphoenolpyruvate carboxylase, EC 4.1.1.31
   CO2 + H2O + Phosphoenolpyruvate → H+ + Oxaloacetate + Phosphate  (cytosol)
   Genes: WP_084121710.1 or WP_084123082.1

5. Phosphoenolpyruvate carboxykinase, EC 4.1.1.49
   ATP + Oxaloacetate → ADP + CO2 + Phosphoenolpyruvate  (cytosol)
   Genes: WP_084119354.1 or WP_084122307.1

Subsystem: Anaplerotic Reactions